Organism: Nitrobacter hamburgensis X14. Proteins placed by automatic annotation (unreviewed entries).

Member: glutamate racemase (EC 5.1.1.3). Genes: murI (Nham_1645, Q1QMT4)
  L-glutamate = D-glutamate [RHEA:12813]
Member: UDP-N-acetylmuramoyl-L-alanyl-D-glutamate--2,6-diaminopimelate ligase (EC 6.3.2.13). Genes: murE (Nham_1274, Q1QNU8)
  UDP-N-acetyl-alpha-D-muramoyl-L-alanyl-D-glutamate + meso-2,6-diaminopimelate + ATP = UDP-N-acetyl-alpha-D-muramoyl-L-alanyl-gamma-D-glutamyl-meso-2,6-diaminopimelate + ADP + phosphate + H(+) [RHEA:23676]
Member: peptidoglycan glycosyltransferase (EC 2.4.99.28). Genes: Nham_2077 (Q1QLM3), Nham_1824 (Q1QMA9), Nham_1403 (Q1QNH2), Nham_0227 (Q1QRM0)
  [GlcNAc-(1->4)-Mur2Ac(oyl-L-Ala-gamma-D-Glu-L-Lys-D-Ala-D-Ala)](n)-di-trans,octa-cis-undecaprenyl diphosphate + beta-D-GlcNAc-(1->4)-Mur2Ac(oyl-L-Ala-gamma-D-Glu-L-Lys-D-Ala-D-Ala)-di-trans,octa-cis-undecaprenyl diphosphate = [GlcNAc-(1->4)-Mur2Ac(oyl-L-Ala-gamma-D-Glu-L-Lys-D-Ala-D-Ala)](n+1)-di-trans,octa-cis-undecaprenyl diphosphate + di-trans,octa-cis-undecaprenyl diphosphate + H(+) [RHEA:23708]
Member: UDP-N-acetylmuramoyl-tripeptide--D-alanyl-D-alanine ligase (EC 6.3.2.10). Genes: murF (Nham_1275, Q1QNU7)
  D-alanyl-D-alanine + UDP-N-acetyl-alpha-D-muramoyl-L-alanyl-gamma-D-glutamyl-meso-2,6-diaminopimelate + ATP = UDP-N-acetyl-alpha-D-muramoyl-L-alanyl-gamma-D-glutamyl-meso-2,6-diaminopimeloyl-D-alanyl-D-alanine + ADP + phosphate + H(+) [RHEA:28374]
Other members. Genes: Nham_4218 (Q1QG11), Nham_3965 (Q1QGK6), Nham_3680 (Q1QH89), Nham_3385 (Q1QI32), Nham_3192 (Q1QIM0), Nham_2914 (Q1QJB6), Nham_2743 (Q1QJS5), Nham_2106 (Q1QLJ4), Nham_2011 (Q1QLT7), murJ (Nham_1306, Q1QNR6), Nham_1223 (Q1QNZ6), Nham_0761 (Q1QQ55), Nham_0486 (Q1QQX1), Nham_0200 (Q1QRP7), murJ (Nham_0011, Q1QS84)

Pathway: peptidoglycan biosynthesis (cell wall biogenesis) in Nitrobacter hamburgensis X14.
